EMBL GEMs Aureimonas ureilytica NS365: TCA cycle
Organism: Aureimonas ureilytica NS365
3 reactions and 5 genes.
The model file names no subsystems; reactions are grouped by the subsystem or pathway that their identifiers have in BiGG, VMH, KEGG or MetaCyc, so a group may be only a fragment of its pathway.

1. Pyruvate carboxylase, EC 6.4.1.1
   ATP + Bicarbonate + Pyruvate => ADP + H+ + Oxaloacetate + Phosphate  (cytosol)
   Genes: WP_058600210.1 or (WP_058598818.1 and WP_058598820.1)

2. Pyruvate dehydrogenase (dihydrolipoamide dehydrogenase) reversible, EC 1.8.1.4
   NAD+ + Dihydrolipoamide => H+ + NADH + Lipoamide  (cytosol)
   Genes: WP_058602150.1

3. Oxoglutarate dehydrogenase (lipoamide), EC 1.2.4.2
   2-Oxoglutarate + H+ + Lipoamide <=> CO2 + S Succinyldihydrolipoamide  (cytosol)
   Genes: WP_058602154.1